Urate degradation in Pararhizobium antarcticum

Class: Purine metabolism. Proteins placed by automatic annotation (unreviewed entries).

Sub-pathway: (S)-allantoin from urate
Step 3 of 3: 2-oxo-4-hydroxy-4-carboxy-5-ureidoimidazoline decarboxylase (EC 4.1.1.97). Genes: AX760_03245 (A0A657LSK0)
  5-hydroxy-2-oxo-4-ureido-2,5-dihydro-1H-imidazole-5-carboxylate + H(+) = (S)-allantoin + CO2 [RHEA:26301]
